Organism: Physcomitrium patens
Source: MapMan bin assignment (PLAZA 5.0)

Genes assigned to this bin (7):
LOC112288434 LOC112292449 Pp3c24_6510 Pp3c24_6511 Pp3c8_14530 Pp3c8_14531 Pp3c9_12500

MapMan bin: Protein homeostasis > proteolysis > metallopeptidase activities > carboxypeptidase activities > M28-class carboxypeptidase
Identifier: 19.4.5.7.3
Parent bin: Protein homeostasis > proteolysis > metallopeptidase activities > carboxypeptidase activities
